Organism: Dioscorea dumetorum
Source: MapMan bin assignment (PLAZA 5.0)

Genes assigned to this bin (4):
DDU273G0259, DDU469G0025, DDU407G0005, DDU880G0006

MapMan bin: Protein modification > phosphorylation > protein aspartate phosphatase superfamily > FCP phosphatase families > subcluster H/CPL1-2 phosphatase
Identifier: 18.4.26.1.5
Parent bin: Protein modification > phosphorylation > protein aspartate phosphatase superfamily > FCP phosphatase families
